One subsystem of EMBL GEMs Planococcus antarcticus DSM 14505, a genome-scale metabolic model of Planococcus antarcticus DSM 14505: 7 reactions and 13 genes.
The model file names no subsystems; reactions are grouped by the subsystem or pathway that their identifiers have in BiGG, VMH, KEGG or MetaCyc, so a group may be only a fragment of its pathway.

reaction | equation | compartment | EC | gene rule | PMID
Acetyl CoA C acyltransferase  decanoyl CoA | Acetyl-CoA + Decanoyl CoA <=> 3-Oxododecanoyl-CoA + Coenzyme A | cytosol | 2.3.1.16 | WP_006828492.1 | -
Acetyl CoA C acyltransferase  dodecanoyl CoA | Acetyl-CoA + Dodecanoyl CoA n C120CoA <=> 3-Oxotetradecanoyl-CoA + Coenzyme A | cytosol | - | WP_006828492.1 | -
Acyl CoA dehydrogenase  2 methylbutnoyl CoA | O2 + 2 2-Methylbutanoyl-CoA => 2 H2O + 2 Trans-2-Methylbut-2-enoyl-CoA | cytosol | 1.3.99.2 | WP_006828493.1 or WP_006829381.1 or WP_065536995.1 | -
Acyl CoA dehydrogenase  decanoyl CoA | Nicotinamide adenine dinucleotide + Decanoyl CoA <=> Trans-Dec-2-enoyl-CoA + H+ + Nicotinamide adenine dinucleotide - reduced | cytosol | 1.1.1, 1.3.99.3 | WP_006829262.1 or WP_006829263.1 | -
Acyl CoA dehydrogenase  dodecanoyl CoA | Nicotinamide adenine dinucleotide + Dodecanoyl CoA n C120CoA <=> H+ + Nicotinamide adenine dinucleotide - reduced + Trans Dodec 2 enoyl CoA | cytosol | - | WP_006829262.1 or WP_006829263.1 | -
3 hydroxyacyl CoA dehydrogenase | Nicotinamide adenine dinucleotide + 3-Hydroxy-2-methylpropanoate => H+ + Nicotinamide adenine dinucleotide - reduced + S Methylmalonate semialdehyde | cytosol | - | WP_065537110.1 | -
B-ketoacyl synthetase (n-C14:0) | Acetyl-CoA + 17 H+ + 6 Malonyl-CoA + 12 Nicotinamide adenine dinucleotide phosphate - reduced => 6 CO2 + 7 Coenzyme A + 5 H2O + 12 Nicotinamide adenine dinucleotide phosphate + Tetradecanoate (n-C14:0) | cytosol | 2.3.1.41 | WP_006828279.1 and WP_006828280.1 and WP_006829223.1 and WP_006829743.1 and WP_006831522.1 and WP_065537403.1 | -

Genes: WP_006828492.1, WP_006828493.1, WP_006829381.1, WP_065536995.1, WP_006829262.1, WP_006829263.1, WP_065537110.1, WP_006828279.1, WP_006828280.1, WP_006829223.1, WP_006829743.1, WP_006831522.1, WP_065537403.1

Subsystem: Lipids